A KEGG organism pathway
Organism: Cryptococcus decagattii (Eukaryotes > Fungi > Basidiomycetes > Tremellomycetes)
Projected from a reference pathway through KEGG orthologs, so not all of it need apply to this organism.

## Reactions
* 2-Oxo-3-hydroxy-4-phosphobutanoate <=> O-Phospho-4-hydroxy-L-threonine. O-Phospho-4-hydroxy-L-threonine + 2-Oxoglutarate <=> 2-Oxo-3-hydroxy-4-phosphobutanoate + L-Glutamate (R05085, EC 2.6.1.52). Catalysed by phosphoserine aminotransferase: IAS62_005709 (89992479).
* Pyridoxine phosphate => Pyridoxal phosphate. Pyridoxine phosphate + Oxygen <=> Hydrogen peroxide + Pyridoxal phosphate (R00278, EC 1.4.3.5). Catalysed by pyridoxamine 5'-phosphate oxidase: IAS62_005262 (89992032), IAS62_005667 (89992437).
* D-Ribose 5-phosphate + D-Glyceraldehyde 3-phosphate + L-Glutamine => Pyridoxal phosphate. D-Ribose 5-phosphate + D-Glyceraldehyde 3-phosphate + L-Glutamine <=> Pyridoxal phosphate + L-Glutamate + 3 H2O + Orthophosphate (R10089, EC 4.3.3.6). Catalysed by pyridoxal 5'-phosphate synthase pdxS subunit: IAS62_004752 (89991523); pyridoxal 5'-phosphate synthase pdxT subunit: IAS62_004869 (89991640).
* O-Phospho-4-hydroxy-L-threonine => 4-Hydroxy-L-threonine. O-Phospho-4-hydroxy-L-threonine + H2O <=> 4-Hydroxy-L-threonine + Orthophosphate (R05086, EC 4.2.3.1). Catalysed by threonine synthase: IAS62_003168 (89989941).
* Pyridoxine <=> Pyridoxal. Pyridoxine + NADP+ <=> Pyridoxal + NADPH + H+ (R01708, EC 1.1.1.65). Catalysed by pyridoxine 4-dehydrogenase: IAS62_003622 (89990394), IAS62_005583 (89992353).
* Pyridoxal => Pyridoxal phosphate. ATP + Pyridoxal <=> ADP + Pyridoxal phosphate (R00174, EC 2.7.1.35). Catalysed by pyridoxine kinase: IAS62_000573 (89987349).
* Pyridoxal phosphate => Pyridoxal. Pyridoxal phosphate + H2O <=> Pyridoxal + Orthophosphate (R00173, EC 3.1.3.74). Catalysed by pyridoxal phosphate phosphatase PHOSPHO2: IAS62_002473 (89989246).
* Pyridoxine <=> Pyridoxal. Pyridoxine + Oxygen <=> Pyridoxal + Hydrogen peroxide (R01711, EC 1.4.3.5). Catalysed by pyridoxamine 5'-phosphate oxidase: IAS62_005262, IAS62_005667.
* Pyridoxine => Pyridoxine phosphate. ATP + Pyridoxine <=> ADP + Pyridoxine phosphate (R01909, EC 2.7.1.35). Catalysed by pyridoxine kinase: IAS62_000573.
* Pyridoxine phosphate => Pyridoxine. Pyridoxine + Orthophosphate <=> Pyridoxine phosphate + H2O (R01911, EC 3.1.3.74). Catalysed by pyridoxal phosphate phosphatase PHOSPHO2: IAS62_002473.
* Pyridoxamine phosphate => Pyridoxal phosphate. Pyridoxamine phosphate + H2O + Oxygen <=> Pyridoxal phosphate + Ammonia + Hydrogen peroxide (R00277, EC 1.4.3.5). Catalysed by pyridoxamine 5'-phosphate oxidase: IAS62_005262, IAS62_005667.
* Pyridoxamine <=> Pyridoxal. Pyridoxamine + H2O + Oxygen <=> Pyridoxal + Ammonia + Hydrogen peroxide (R01710, EC 1.4.3.5). Catalysed by pyridoxamine 5'-phosphate oxidase: IAS62_005262, IAS62_005667.
* Pyridoxamine => Pyridoxamine phosphate. ATP + Pyridoxamine <=> ADP + Pyridoxamine phosphate (R02493, EC 2.7.1.35). Catalysed by pyridoxine kinase: IAS62_000573.
* Pyridoxamine phosphate => Pyridoxamine. Pyridoxamine + Orthophosphate <=> Pyridoxamine phosphate + H2O (R02494, EC 3.1.3.74). Catalysed by pyridoxal phosphate phosphatase PHOSPHO2: IAS62_002473.

This pathway is Vitamin B6 metabolism - Cryptococcus decagattii.
KEGG pathway cdec00750
Class: Metabolism > Metabolism of cofactors and vitamins

## Modules complete in this genome
* Pyridoxal phosphate biosynthesis, R5P + glyceraldehyde-3P + glutamine => pyridoxal-P (M00916)
